L-tryptophan biosynthesis in Epilithonimonas bovis DSM 19482

Class: Amino-acid biosynthesis. Proteins placed by automatic annotation (unreviewed entries).

Sub-pathway: L-tryptophan from chorismate
Step 2 of 5: anthranilate phosphoribosyltransferase (EC 2.4.2.18). Genes: trpD (SAMN05660493_03229, A0A1U7Q1G9)
  N-(5-phospho-beta-D-ribosyl)anthranilate + diphosphate = 5-phospho-alpha-D-ribose 1-diphosphate + anthranilate [RHEA:11768]
Step 3 of 5: phosphoribosylanthranilate isomerase (EC 5.3.1.24). Genes: trpF (SAMN05660493_03227, A0A1U7PZP7)
  N-(5-phospho-beta-D-ribosyl)anthranilate = 1-(2-carboxyphenylamino)-1-deoxy-D-ribulose 5-phosphate [RHEA:21540]
Step 4 of 5: indole-3-glycerol-phosphate synthase (EC 4.1.1.48). Genes: trpC (SAMN05660493_03228, A0A1U7Q1G3)
  1-(2-carboxyphenylamino)-1-deoxy-D-ribulose 5-phosphate + H(+) = (1S,2R)-1-C-(indol-3-yl)glycerol 3-phosphate + CO2 + H2O [RHEA:23476]
Step 5 of 5: tryptophan synthase (EC 4.2.1.20). Genes: trpA (SAMN05660493_03225, A0A1U7Q055), trpB (SAMN05660493_03226, A0A1U7Q1I8)
  (1S,2R)-1-C-(indol-3-yl)glycerol 3-phosphate + L-serine = D-glyceraldehyde 3-phosphate + L-tryptophan + H2O [RHEA:10532]
